AMP biosynthesis via salvage pathway in Neptuniibacter caesariensis

Class: Purine metabolism. Proteins placed by automatic annotation (unreviewed entries).

Sub-pathway: AMP from ADP
Step 1 of 1: adenylate kinase (EC 2.7.4.3). Genes: adk (MED92_00974, A0A7U8C2N8)
  AMP + ATP = 2 ADP [RHEA:12973]

Sub-pathway: AMP from adenine
Step 1 of 1: adenine phosphoribosyltransferase (EC 2.4.2.7). Genes: apt (MED92_03772, A0A7U8C503)
  AMP + diphosphate = 5-phospho-alpha-D-ribose 1-diphosphate + adenine [RHEA:16609]
